3',5'-cyclic di-GMP biosynthesis in Cupriavidus phytorum

Class: Purine metabolism. Proteins placed by automatic annotation (unreviewed entries).

Member: diguanylate cyclase (EC 2.7.7.65). Genes: C7416_10665 (A0A2W7NWS1)
  2 GTP = 3',3'-c-di-GMP + 2 diphosphate [RHEA:24898]
